EMBL GEMs Salinimonas chungwhensis DSM 16280: Lysine metabolism
Organism: Salinimonas chungwhensis DSM 16280
6 reactions and 6 genes.
The model file names no subsystems; reactions are grouped by the subsystem or pathway that their identifiers have in BiGG, VMH, KEGG or MetaCyc, so a group may be only a fragment of its pathway.

1. Lysine oxygenase (LYSMO), EC 1.13.12.2
   L-Lysine + O2 => CO2 + H+ + H2O + 5-Aminopentanamide  (cytosol)

2. APENTAMAH, EC 3.5.1.30
   H2O + 5-Aminopentanamide => 5-Aminopentanoate + Ammonia  (cytosol)

3. 5-aminopentanoate:2-oxoglutarate aminotransferase (APTNAT), EC 2.6.1.48
   2-Oxoglutarate + 5-Aminopentanoate <=> L-Glutamate + 5-Oxopentanoate  (cytosol)
   Genes: WP_018983645.1

4. Glutarate-semialdehyde:NAD+ oxidoreductase (OXPTNDH), EC 1.2.1.20
   H2O + NAD+ + 5-Oxopentanoate => 2 H+ + NADH + Glutarate  (cytosol)
   Genes: WP_018982303.1 or WP_018983882.1 or WP_051085022.1

5. Glutaryl-CoA synthetase (GLCOAS), EC 6.2.1.6
   ATP + CoA + Glutarate => ADP + Phosphate + Glutaryl-CoA  (cytosol)
   Genes: WP_018981669.1

6. Glutaryl-CoA dehydrogenase (citosol) (GLUTCOADHc), EC 1.3.99.7
   FAD + H+ + Glutaryl-CoA => Crotonoyl-CoA + CO2 + FADH2  (cytosol)
   Genes: WP_018984694.1